Organism: Homo sapiens
Evidence: text mining, prediction, high-throughput screens or automatic expansion of pathway diagrams; not curated as such by hand

Text-mined or predicted regulation:
Transcription factors without a cited paper, each regulates transcription of [this gene product]: ESR1 [PAZAR, DoRothEA confidence D]; SUZ12 [ENCODE-proximal]

Intercellular roles and location: intracellular

Target: MT1M
Identifier: Q8N339
Protein name: Metallothionein-1M